MapMan bin: Vesicle trafficking > retrograde trafficking > Coat protein I (COPI) coatomer machinery > coat protein complex > subunit epsilon
Species: Solanum lycopersicum
Database: MapMan bin assignment (MapMan store resource 539)
Identifier: 22.2.1.1.3
Parent bin: Vesicle trafficking > retrograde trafficking > Coat protein I (COPI) coatomer machinery > coat protein complex

Genes assigned to this bin (2):
- LOC101266095 (coatomer subunit epsilon-1)
- Solyc02g030243
